DNA replication in Eleutherodactylus coqui

Class: Genetic information processing. Proteins placed by automatic annotation (unreviewed entries).

Member: ribonucleoside-diphosphate reductase (EC 1.17.4.1). Genes: GDO78_016597 (A0A8J6BB26)
  a 2'-deoxyribonucleoside 5'-diphosphate + [thioredoxin]-disulfide + H2O = a ribonucleoside 5'-diphosphate + [thioredoxin]-dithiol [RHEA:23252]
